Pathway: O-Antigen nucleotide sugar biosynthesis - Arcobacter venerupis
KEGG pathway avp00541
Organism: Arcobacter venerupis (Prokaryotes > Bacteria > Campylobacterota > Arcobacter)
Derived from the reference map by orthology, which does not show that the pathway is active here.
Class: Metabolism > Glycan biosynthesis and metabolism

The O-antigen is a repetitive glycan polymer with a repeat unit of two to six sugar residues, and comprises the outermost and immunogenic domain of the lipopolysaccharide (map00540). Most of the sugar residues are derived from nucleotide sugars and the genes for their biosynthesis seem to be well conserved among Gram-negative bacterial species. They include UDP-sugars synthesized from Glc-1P via UDP-Glc or from GlcNAc-1P via UDP-GlcNAc, GDP-sugars synthesized from Fru-6P via GDP-Man, and dTDP-sugars and CDP-sugars synthesized from Glc-1P via dTDP-Glc and CDP-Glc, respectively. CMP-sugars are also synthesized from UDP-GlcNAc. The O-antigen nucleotide sugar biosynthesis genes often form gene clusters with glycosyltransferase genes and other processing genes such as for translocation and polymerization.

## CMP-KDO biosynthesis, ribulose-5P => CMP-KDO (module M00063, complete in this genome)
Step 1: D-Ribulose 5-phosphate <=> D-Arabinose 5-phosphate. D-Arabinose 5-phosphate <=> D-Ribulose 5-phosphate (R01530, EC 5.3.1.13). Catalysed by arabinose-5-phosphate isomerase: kpsF (AVENP_0124).
Step 2: D-Arabinose 5-phosphate => 3-Deoxy-D-manno-octulosonate 8-phosphate. 3-Deoxy-D-manno-octulosonate 8-phosphate + Orthophosphate <=> Phosphoenolpyruvate + D-Arabinose 5-phosphate + H2O (R03254, EC 2.5.1.55). Catalysed by 2-dehydro-3-deoxyphosphooctonate aldolase (KDO 8-P synthase): kdsA (AVENP_2486).
Step 3: 3-Deoxy-D-manno-octulosonate 8-phosphate => 3-Deoxy-D-manno-octulosonate. 3-Deoxy-D-manno-octulosonate 8-phosphate + H2O <=> 3-Deoxy-D-manno-octulosonate + Orthophosphate (R03350, EC 3.1.3.45). Catalysed by 3-deoxy-D-manno-octulosonate 8-phosphate phosphatase (KDO 8-P phosphatase): kdsC (AVENP_1856).
Step 4: 3-Deoxy-D-manno-octulosonate => CMP-3-deoxy-D-manno-octulosonate. CTP + 3-Deoxy-D-manno-octulosonate <=> Diphosphate + CMP-3-deoxy-D-manno-octulosonate (R03351, EC 2.7.7.38). Catalysed by 3-deoxy-manno-octulosonate cytidylyltransferase (CMP-KDO synthetase): kdsB (AVENP_1542).

## dTDP-L-Rha biosynthesis, Glc-1P => dTDP-L-Rha (module M00793, complete in this genome)
Step 1: D-Glucose 1-phosphate => dTDP-glucose. dTTP + D-Glucose 1-phosphate <=> Diphosphate + dTDP-glucose (R02328, EC 2.7.7.24). Catalysed by glucose-1-phosphate thymidylyltransferase: AVENP_0919.
Step 2: dTDP-glucose => dTDP-4-oxo-6-deoxy-D-glucose. dTDP-glucose <=> dTDP-4-oxo-6-deoxy-D-glucose + H2O (R06513, EC 4.2.1.46). Catalysed by dTDP-glucose 4,6-dehydratase: AVENP_0920.
Step 3: dTDP-4-oxo-6-deoxy-D-glucose <=> dTDP-4-dehydro-beta-L-rhamnose (R06514, EC 5.1.3.13). Catalysed by dTDP-4-dehydrorhamnose 3,5-epimerase: AVENP_2002.
Step 4: dTDP-4-dehydro-beta-L-rhamnose => dTDP-L-rhamnose. dTDP-L-rhamnose + NADP+ <=> dTDP-4-dehydro-beta-L-rhamnose + NADPH + H+ (R02777, EC 1.1.1.133). Catalysed by dTDP-4-dehydrorhamnose reductase: AVENP_2001.

## UDP-GalNAcA biosynthesis, UDP-GlcNAc => UDP-GalNAcA (module M01036, complete in this genome)
Step 1: UDP-N-acetyl-alpha-D-glucosamine => UDP-N-acetyl-2-amino-2-deoxy-D-glucuronate. UDP-N-acetyl-alpha-D-glucosamine + 2 NAD+ + H2O <=> UDP-N-acetyl-2-amino-2-deoxy-D-glucuronate + 2 NADH + 2 H+ (R00421, EC 1.1.1.136). Catalysed by UDP-N-acetyl-D-glucosamine/UDP-N-acetyl-D-galactosamine dehydrogenase: AVENP_0918, AVENP_2452.
Step 2: UDP-N-acetyl-2-amino-2-deoxy-D-glucuronate <=> UDP-N-acetyl-D-galactosaminuronic acid (R08706, EC 5.1.3.45). Catalysed by UDP-N-acetylglucosamine/UDP-N-acetyl-alpha-D-glucosaminouronate 4-epimerase: AVENP_0917.
Step 3: From the substrate of step 1: UDP-N-acetyl-alpha-D-glucosamine <=> UDP-N-acetyl-D-galactosamine (R00418, EC 5.1.3.7). Catalysed by UDP-N-acetylglucosamine/UDP-N-acetyl-alpha-D-glucosaminouronate 4-epimerase: AVENP_0917.
Step 4: UDP-N-acetyl-D-galactosamine => UDP-N-acetyl-D-galactosaminuronic acid. UDP-N-acetyl-D-galactosamine + 2 NAD+ + H2O <=> UDP-N-acetyl-D-galactosaminuronic acid + 2 NADH + 2 H+ (R06894, EC 1.1.1.-). Catalysed by UDP-N-acetyl-D-glucosamine/UDP-N-acetyl-D-galactosamine dehydrogenase: AVENP_0918, AVENP_2452.

## GDP-L-Fuc biosynthesis, GDP-Man => GDP-L-Fuc (module M01016, complete in this genome)
Step 1: GDP-mannose => GDP-4-dehydro-6-deoxy-D-mannose. GDP-mannose <=> GDP-4-dehydro-6-deoxy-D-mannose + H2O (R00888, EC 4.2.1.47). Catalysed by GDPmannose 4,6-dehydratase: AVENP_1999, AVENP_2930.
Step 2: GDP-4-dehydro-6-deoxy-D-mannose => GDP-L-fucose. GDP-L-fucose + NADP+ <=> GDP-4-dehydro-6-deoxy-D-mannose + NADPH + H+ (R05692, EC 1.1.1.271). Catalysed by GDP-L-fucose synthase: AVENP_1998.

## UDP-ManNAcA biosynthesis, UDP-GlcNAc => UDP-ManNAcA (module M01014, complete in this genome)
Step 1: UDP-N-acetyl-alpha-D-glucosamine <=> UDP-N-acetyl-D-mannosamine (R00420, EC 5.1.3.14). Catalysed by UDP-N-acetylglucosamine 2-epimerase (non-hydrolysing): AVENP_0921.
Step 2: UDP-N-acetyl-D-mannosamine => UDP-N-acetyl-D-mannosaminouronate. UDP-N-acetyl-D-mannosamine + 2 NAD+ + H2O <=> UDP-N-acetyl-D-mannosaminouronate + 2 NADH + 2 H+ (R03317, EC 1.1.1.336). Catalysed by UDP-N-acetyl-D-mannosaminuronic acid dehydrogenase: AVENP_0922.

## GDP-D-Rha4N biosynthesis, Fru-6P => GDP-D-Rha4N (module M01006, partly present)
Step 1: D-Fructose 6-phosphate => D-Mannose 6-phosphate. Reaction R00772. No gene is listed for this step.
Step 2: D-Mannose 6-phosphate <=> D-Mannose 1-phosphate (R01818, EC 5.4.2.8). Catalysed by phosphomannomutase / phosphoglucomutase: AVENP_2082, AVENP_2405.
Step 3: D-Mannose 1-phosphate <=> GDP-mannose. GTP + D-Mannose 1-phosphate <=> Diphosphate + GDP-mannose (R00885, EC 2.7.7.13). Catalysed by mannose-1-phosphate guanylyltransferase: AVENP_2000.
Step 4: GDP-mannose => GDP-4-dehydro-6-deoxy-D-mannose. Reaction R00888 (AVENP_1999, AVENP_2930), as in step 1 of module M01016.
Step 5: GDP-4-dehydro-6-deoxy-D-mannose => GDP-4-amino-4,6-dideoxy-alpha-D-mannose. GDP-4-amino-4,6-dideoxy-alpha-D-mannose + 2-Oxoglutarate <=> GDP-4-dehydro-6-deoxy-D-mannose + L-Glutamate (R10460, EC 2.6.1.102). Catalysed by perosamine synthetase: AVENP_2927.

## CMP-Pse5Ac7Ac biosynthesis, UDP-GlcNAc => CMP-Pse5Ac7Ac (module M01007, partly present)
Step 1: UDP-N-acetyl-alpha-D-glucosamine => UDP-2-acetamido-2,6-dideoxy-beta-L-arabino-hexos-4-ulose. UDP-N-acetyl-alpha-D-glucosamine <=> UDP-2-acetamido-2,6-dideoxy-beta-L-arabino-hexos-4-ulose + H2O (R09697, EC 4.2.1.115). Catalysed by UDP-N-acetylglucosamine 4,6-dehydratase: pseB (AVENP_2945).
Step 2: UDP-2-acetamido-2,6-dideoxy-beta-L-arabino-hexos-4-ulose => UDP-4-amino-4,6-dideoxy-N-acetyl-beta-L-altrosamine. Reaction R09825. No gene is listed for this step.
Step 3: UDP-4-amino-4,6-dideoxy-N-acetyl-beta-L-altrosamine => UDP-2,4-bis(acetamido)-2,4,6-trideoxy-beta-L-altropyranose. Reaction R09842. No gene is listed for this step.
Step 4: UDP-2,4-bis(acetamido)-2,4,6-trideoxy-beta-L-altropyranose => 2,4-Bis(acetamido)-2,4,6-trideoxy-beta-L-altropyranose. UDP-2,4-bis(acetamido)-2,4,6-trideoxy-beta-L-altropyranose + H2O <=> 2,4-Bis(acetamido)-2,4,6-trideoxy-beta-L-altropyranose + UDP (R09834, EC 3.6.1.57). Catalysed by UDP-2,4-diacetamido-2,4,6-trideoxy-beta-L-altropyranose hydrolase: pseG (AVENP_2941).
Step 5: 2,4-Bis(acetamido)-2,4,6-trideoxy-beta-L-altropyranose => Pseudaminic acid. 2,4-Bis(acetamido)-2,4,6-trideoxy-beta-L-altropyranose + Phosphoenolpyruvate + H2O <=> Pseudaminic acid + Orthophosphate (R09841, EC 2.5.1.97). Catalysed by pseudaminic acid synthase: pseI (AVENP_2942).
Step 6: Pseudaminic acid => CMP-pseudaminic acid. Pseudaminic acid + CTP <=> CMP-pseudaminic acid + Diphosphate (R09843, EC 2.7.7.81). Catalysed by pseudaminic acid cytidylyltransferase: pseF (AVENP_2943).

## Further reactions
UDP-N-acetyl-alpha-D-glucosamine => UDP-2-acetamido-4-dehydro-2,6-dideoxyglucose. UDP-N-acetyl-alpha-D-glucosamine <=> UDP-2-acetamido-4-dehydro-2,6-dideoxyglucose + H2O (R10266, EC 4.2.1.135). Catalysed by UDP-N-acetylglucosamine 4,6-dehydratase: AVENP_0944.
dTDP-4-oxo-6-deoxy-D-glucose => dTDP-4-amino-4,6-dideoxy-D-galactose. dTDP-4-amino-4,6-dideoxy-D-galactose + 2-Oxoglutarate <=> dTDP-4-oxo-6-deoxy-D-glucose + L-Glutamate (R04438, EC 2.6.1.59). Catalysed by dTDP-4-amino-4,6-dideoxygalactose transaminase: AVENP_2923.
D-Glucose 1-phosphate <=> UDP-glucose. UTP + D-Glucose 1-phosphate <=> Diphosphate + UDP-glucose (R00289, EC 2.7.7.9). Catalysed by UTP--glucose-1-phosphate uridylyltransferase: galU (AVENP_2083).
N-Acetyl-alpha-D-glucosamine 1-phosphate => UDP-N-acetyl-alpha-D-glucosamine. UTP + N-Acetyl-alpha-D-glucosamine 1-phosphate <=> Diphosphate + UDP-N-acetyl-alpha-D-glucosamine (R00416, EC 2.7.7.23). Catalysed by bifunctional UDP-N-acetylglucosamine pyrophosphorylase / glucosamine-1-phosphate N-acetyltransferase: glmU (AVENP_2911).

## Compounds on the reference map, across all species
UDP-glucose; UDP-N-acetyl-alpha-D-glucosamine; UDP-alpha-D-galactose; D-Fructose 6-phosphate; GDP-mannose; D-Glucose 1-phosphate; CMP-N-acetylneuraminate; UDP-glucuronate; UDP-N-acetyl-D-galactosamine; N-Acetylneuraminate; D-Mannose 6-phosphate; GDP-L-fucose; CDP-glucose; UDP-D-galacturonate; D-Mannose 1-phosphate; N-Acetyl-D-mannosamine; dTDP-4-dehydro-beta-L-rhamnose; dTDP-glucose; UDP-N-acetyl-D-mannosamine; CDP-4-dehydro-6-deoxy-D-glucose; GDP-4-dehydro-6-deoxy-D-mannose; CDP-abequose; UDP-L-iduronate; GDP-6-deoxy-D-talose; GDP-6-deoxy-D-mannose; dTDP-6-deoxy-beta-L-talose; dTDP-L-rhamnose; CDP-3,6-dideoxy-D-glucose; CDP-3,6-dideoxy-D-mannose; UDP-alpha-D-galactofuranose; dTDP-4-amino-4,6-dideoxy-D-glucose; CDP-4-dehydro-3,6-dideoxy-D-glucose; dTDP-4-amino-4,6-dideoxy-D-galactose; N-Acetyl-alpha-D-glucosamine 1-phosphate; UDP-N-acetyl-2-amino-2-deoxy-D-glucuronate; UDP-2-acetamido-4-dehydro-2,6-dideoxyglucose; UDP-2-acetamido-4-amino-2,4,6-trideoxy-alpha-D-glucose; dTDP-4-acetamido-4,6-dideoxy-D-glucose; UDP-N-acetyl-D-mannosaminouronate; dTDP-D-fucose; dTDP-4-oxo-6-deoxy-D-glucose; dTDP-3-oxo-6-deoxy-D-glucose; dTDP-3-amino-3,6-dideoxy-D-glucose; UDP-N-acetyl-D-galactosaminuronic acid; CDP-4-dehydro-3,6-dideoxy-D-glucose epimer; CDP-ascarylose; UDP-2,3-diacetamido-2,3-dideoxy-alpha-D-glucuronate; UDP-2,3-diacetamido-2,3-dideoxy-alpha-D-mannuronate; UDP-2-acetamido-2,6-dideoxy-beta-L-arabino-hexos-4-ulose; dTDP-3-amino-3,6-dideoxy-alpha-D-galactopyranose; dTDP-3-dehydro-6-deoxy-alpha-D-galactopyranose; UDP-4-amino-4,6-dideoxy-N-acetyl-beta-L-altrosamine; UDP-2,4-bis(acetamido)-2,4,6-trideoxy-beta-L-altropyranose; 2,4-Bis(acetamido)-2,4,6-trideoxy-beta-L-altropyranose; Pseudaminic acid; CMP-pseudaminic acid; dTDP-3-acetamido-3,6-dideoxy-alpha-D-galactopyranose; UDP-2-acetamido-3-amino-2,3-dideoxy-alpha-D-glucuronate; UDP-2-acetamido-2-deoxy-alpha-D-ribo-hex-3-uluronate; dTDP-4-acetamido-4,6-dideoxy-alpha-D-galactose; GDP-4-dehydro-3,6-dideoxy-alpha-D-mannose; GDP-beta-L-colitose; GDP-4-amino-4,6-dideoxy-alpha-D-mannose; GDP-4-acetamido-4,6-dideoxy-alpha-D-mannose; dTDP-alpha-D-fucofuranose; UDP-2-acetamido-2,6-dideoxy-beta-L-talose; UDP-2-acetamido-2,6-dideoxy-beta-L-lyxo-4-hexulose; UDP-N-acetyl-beta-L-fucosamine; UDP-2-acetamido-2-deoxy-alpha-D-galacturonamide; UDP-2,3-dideoxy-2-acetamido-3-acetamidino-alpha-D-mannuronic acid; UDP-2-acetamido-4-(D-alanylamino)-2,4,6-trideoxy-alpha-D-glucopyranose; UDP-2-acetamido-4-(D-alanylamino)-2,4,6-trideoxy-alpha-D-mannopyranose; 2-Acetamido-4-(D-alanylamino)-2,4,6-trideoxy-D-mannopyranose; 5-N-Acetyl-7-N-(D-alanyl)-legionaminic acid; CMP-5-N-acetyl-7-N-(D-alanyl)-legionaminic acid; UDP-2,4-diacetamido-2,4,6-trideoxy-beta-L-idose; UDP-2,4-diacetamido-2,4,6-trideoxy-beta-L-gulose; 2,4-Diacetamido-2,4,6-trideoxy-beta-L-gulose; 5,7-Diacetamido-3,5,7,9-tetradeoxy-L-glycero-D-galacto-non-2-ulosonic acid; CMP-5,7-diacetamido-3,5,7,9-tetradeoxy-L-glycero-D-galacto-non-2-ulosonic acid; dTDP-3-acetamido-3,6-dideoxy-alpha-D-glucose; UDP-2-acetamido-2,6-dideoxy-beta-L-mannose; UDP-2-acetamido-2,6-dideoxy-beta-L-glucose; UDP-2-acetamido-2,6-dideoxy-alpha-D-galactose; UDP-2-acetamido-2,6-dideoxy-alpha-D-glucose; UDP-2,6-dideoxy-2-acetamidino-beta-L-galactose; UDP-4-amino-4,6-dideoxy-N-acetyl-beta-L-idosamine; GDP-N-formyl-alpha-D-perosamine; UDP-2-acetamido-4-amino-2,4,6-trideoxy-D-galactose; UDP-2-acetamido-2-deoxy-L-altruronic acid

## Modules complete in this genome
CMP-KDO biosynthesis, ribulose-5P => CMP-KDO (M00063)
dTDP-L-Rha biosynthesis, Glc-1P => dTDP-L-Rha (M00793)
GDP-L-Fuc biosynthesis, GDP-Man => GDP-L-Fuc (M01016)
UDP-GalNAcA biosynthesis, UDP-GlcNAc => UDP-GalNAcA (M01036)
UDP-ManNAcA biosynthesis, UDP-GlcNAc => UDP-ManNAcA (M01014)

## Related pathways
Amino sugar and nucleotide sugar metabolism
